GDP-L-fucose biosynthesis via de novo pathway in Gordonia jinghuaiqii

Class: Nucleotide-sugar biosynthesis. Proteins placed by automatic annotation (unreviewed entries).

Sub-pathway: GDP-L-fucose from GDP-alpha-D-mannose
Step 2 of 2: GDP-L-fucose synthase (EC 1.1.1.271). Genes: fcl (H1R19_05465, A0A7D7LY22), fcl (H1R19_01310, A0A7D7R3B8)
  GDP-beta-L-fucose + NADP(+) = GDP-4-dehydro-alpha-D-rhamnose + NADPH + H(+) [RHEA:18885]
